Cell cycle organisation > DNA replication > elongation > single-stranded-DNA binding RPA complex > component RPA3
Triticum aestivum, MapMan bin assignment (PLAZA 5.0)

Identifier: 13.2.3.5.3
Parent bin: Cell cycle organisation > DNA replication > elongation > single-stranded-DNA binding RPA complex

Genes assigned to this bin (6):
LOC123060954 LOC123061021 LOC123069552 LOC123069607 LOC123078038 LOC123078093
